Organism: Ostreococcus lucimarinus
Source: MapMan bin assignment (Mercator4 X4, Ensembl Plants 39)

Genes assigned to this bin (1):
- RPL10a

MapMan bin: Protein biosynthesis > cytosolic ribosome > large subunit (LSU) > LSU proteome component > RPL10a component
Identifier: 17.1.1.1.10
Parent bin: Protein biosynthesis > cytosolic ribosome > large subunit (LSU) > LSU proteome component
